Menaquinone biosynthesis in Paraburkholderia steynii

Class: Quinol/quinone metabolism. Proteins placed by automatic annotation (unreviewed entries).

Sub-pathway: menaquinol from 1,4-dihydroxy-2-naphthoate
Step 2 of 2: demethylmenaquinone methyltransferase (EC 2.1.1.163); 2-methoxy-6-polyprenyl-1,4-benzoquinol methylase (EC 2.1.1.201). Genes: ubiE (BZM27_30390, A0A4R0XA59)
  a 2-demethylmenaquinol + S-adenosyl-L-methionine = a menaquinol + S-adenosyl-L-homocysteine + H(+) [RHEA:42640]
  a 2-methoxy-6-(all-trans-polyprenyl)benzene-1,4-diol + S-adenosyl-L-methionine = a 5-methoxy-2-methyl-3-(all-trans-polyprenyl)benzene-1,4-diol + S-adenosyl-L-homocysteine + H(+) [RHEA:28286]

Not placed at a step:
Other members. Genes: ubiE (SAMN04487926_10520, A0A7Z7FHW8)
